Pentose and glucuronate interconversions - Eikenella corrodens
KEGG pathway ecor00040
Organism: Eikenella corrodens (Prokaryotes > Bacteria > Betaproteobacteria > Eikenella)
The steps and any description are KEGG's general ones. This genome's genes are matched to them by orthology.
Class: Metabolism > Carbohydrate metabolism

## Reactions
D-Glucose 1-phosphate => UDP-glucose. UTP + D-Glucose 1-phosphate <=> Diphosphate + UDP-glucose (R00289, EC 2.7.7.9). Catalysed by UTP--glucose-1-phosphate uridylyltransferase: gtaB (SAMEA4412678_0998).
3-Dehydro-L-gulonate 6-phosphate => L-Xylulose 5-phosphate. 3-Dehydro-L-gulonate 6-phosphate + H+ <=> L-Xylulose 5-phosphate + CO2 (R07125, EC 4.1.1.85). Catalysed by 3-dehydro-L-gulonate-6-phosphate decarboxylase: SAMEA4412678_0573.
D-Ribulose 5-phosphate <=> D-Xylulose 5-phosphate (R01529, EC 5.1.3.1). Catalysed by ribulose-phosphate 3-epimerase: rpe (SAMEA4412678_0501).
